L-lysine degradation via saccharopine pathway in Algoriphagus formosus

Class: Amino-acid degradation. Proteins placed by automatic annotation (unreviewed entries).

Sub-pathway: glutaryl-CoA from L-lysine
Step 6 of 6: dihydrolipoyllysine-residue succinyltransferase (EC 2.3.1.61). Genes: odhB (E1898_01885, A0A4R5VCZ3)
  N(6)-[(R)-dihydrolipoyl]-L-lysyl-[protein] + succinyl-CoA = N(6)-[(R)-S(8)-succinyldihydrolipoyl]-L-lysyl-[protein] + CoA [RHEA:15213]
